Organism: Dioscorea dumetorum
Source: MapMan bin assignment (PLAZA 5.0)

Activation factor (4):
DDU611G0029, DDU362G0005, DDU049G0322, DDU606G0031

Activation factor (2):
DDU049G0316, DDU606G0056

Repression factor (2):
DDU689G0194, DDU914G0147

Repression factor (1):
DDU814G0001

MapMan bin: Multi-process regulation > circadian clock system > morning element regulation
Identifier: 27.1.5
Parent bin: Multi-process regulation > circadian clock system
Child terms with annotated genes: Multi-process regulation > circadian clock system > morning element regulation > activation factor (LWD) (4); Multi-process regulation > circadian clock system > morning element regulation > activation factor (TCP20) (2); Multi-process regulation > circadian clock system > morning element regulation > repression factor (CHE) (2); Multi-process regulation > circadian clock system > morning element regulation > repression factor (TZP) (1)
